Organism: Phoenix dactylifera

Inferred computationally, by protein orthology, from the curated rice pathway; names of forms and residue numbers follow that pathway's proteins.

Steps in order:

Step 1: Ent-kaurene oxidase
Reaction: ent-kaur-16-ene + O2 + NADPH + H+ -> H2O + NADP+ + ent-kaur-16-en-19-ol
Location: cytosol
Where:
  ent-kaur-16-ene = ent-kaurene
Followed by: step 2

Step 2: ent-kaur-16-en-19-ol+NADPH+H++O2->ent-kaur-16-en-19-al+NADP++H2O
Reaction: ent-kaur-16-en-19-ol + NADPH + H+ + O2 -> ent-kaur-16-en-19-al + NADP+ + H2O
Location: cytosol
Followed by: step 3

Step 3: ent-kaur-16-en-19-al+NADPH+H++O2->ent-kaurenoate+NADP++H2O
Reaction: ent-kaur-16-en-19-al + NADPH + H+ + O2 -> ent-kaurenoate + NADP+ + H2O
Location: cytosol
Catalyst: Ent-kaurene oxidase [endoplasmic reticulum membrane], ent-kaurene oxidase activity (EC 1.14.14.86)
Where:
  ent-kaurenoate = ent-kaur-16-en-19-oic acid
  Ent-kaurene oxidase = any of Homologues of ent-kaurene oxidase
  Homologues of ent-kaurene oxidase = any of PDK_30s837971g004, PDK_30s819571g003
Followed by: step 4

Step 4: Ent-kaurenoic acid oxidase
Reaction: ent-kaurenoate + O2 + NADPH + H+ -> ent-7-alpha-hydroxykaurenoate + H2O + NADP+
Location: cytosol
Catalyst: Homologues of Ent-kaurenoic acid oxidase (LOC_OS06G02019.1), ent-kaurenoic acid monooxygenase activity (EC 1.14.14.107)
Where:
  ent-7-alpha-hydroxykaurenoate = ent-7alpha-hydroxykaur-16-en-19-oic acid
  Homologues of Ent-kaurenoic acid oxidase (LOC_OS06G02019.1) = any of PDK_30s718481g006, PDK_30s826931g002
Followed by: step 5

Step 5: ent-7-alpha-hydroxykaurenoate+NADPH+H++O2->GA12-aldehyde+NADP++H2O
Reaction: ent-7-alpha-hydroxykaurenoate + NADPH + H+ + O2 -> GA12-aldehyde + NADP+ + H2O
Location: cytosol
Catalyst: Homologues of Ent-kaurenoic acid oxidase (LOC_OS06G02019.1), obsolete ent-7-alpha-hydroxykaurenoate oxidase activity
Where:
  GA12-aldehyde = gibberellin A12 aldehyde
Followed by: step 6

Step 6: GA12-aldehyde+NADPH+O2->GA12+NADP++H2O
Reaction: GA12-aldehyde + NADPH + H+ + O2 -> GA12 + NADP+ + H2O
Location: cytosol
Catalyst: Homologues of Ent-kaurenoic acid oxidase (LOC_OS06G02019.1), obsolete gibberellin 12-aldehyde oxidase activity
Where:
  GA12 = gibberellin A12

Members (4): PDK_30s718481g006, PDK_30s819571g003, PDK_30s826931g002, PDK_30s837971g004

These steps make up the pathway: GA12 biosynthesis
Plant Reactome R-PDA-1119557; GO: gibberellin 12 biosynthetic process (GO:0033470)

Parent pathway: Hormone signaling, transport, and metabolism